Organism: Grimontia indica. Proteins placed by automatic annotation (unreviewed entries).

Sub-pathway: D-ribose 5-phosphate from beta-D-ribopyranose
Step 1 of 2: D-ribose pyranase (EC 5.4.99.62). Genes: rbsD (D515_03355, R1IAU8)
  beta-D-ribopyranose = beta-D-ribofuranose [RHEA:25432]
Step 2 of 2: ribokinase (EC 2.7.1.15). Genes: rbsK (D515_03359, R1IRE4)
  D-ribose + ATP = D-ribose 5-phosphate + ADP + H(+) [RHEA:13697]

Pathway: D-ribose degradation (carbohydrate metabolism) in Grimontia indica.
